Organism: Marchantia polymorpha
Source: MapMan bin assignment (PLAZA 5.0)

Genes assigned to this bin (1):
- Mapoly0116s0006

MapMan bin: Protein homeostasis > ubiquitin-proteasome system > ubiquitin-fold protein conjugation > Cullin-based ubiquitylation complexes > CUL3-BTB E3 ubiquitin ligase complexes > BTB/POZ substrate adaptor activities > substate adaptor (FBL)
Identifier: 19.2.2.8.2.2.3
Parent bin: Protein homeostasis > ubiquitin-proteasome system > ubiquitin-fold protein conjugation > Cullin-based ubiquitylation complexes > CUL3-BTB E3 ubiquitin ligase complexes > BTB/POZ substrate adaptor activities
